Srsf12
Organism: Rattus norvegicus (translated from human by orthology)
Evidence: text mining, prediction, high-throughput screens or automatic expansion of pathway diagrams; not curated as such by hand
Identifier: A0A8I6A854

Text-mined or predicted regulation:
Transcription factors without a cited paper, each regulates transcription of Srsf12: A0A8I5ZMQ8, A6IHU9, E2f4, Egr1 [PAZAR, DoRothEA confidence D]